Organism: Cucumis sativus L.
Source: MapMan bin assignment (PLAZA 5.0)

Genes assigned to this bin (1):
- CsaV3_1G046580

MapMan bin: Cell cycle organisation > DNA replication > maturation > ribonuclease H2 complex > subunit C
Identifier: 13.2.4.1.3
Parent bin: Cell cycle organisation > DNA replication > maturation > ribonuclease H2 complex
